N-acetylneuraminate metabolism in Bos taurus

Class: Amino-sugar metabolism. Proteins placed by automatic annotation (unreviewed entries).

Other members. Genes: CMAH (F1MD44)
